A KEGG organism pathway
Organism: Symphalangus syndactylus (siamang) (Eukaryotes > Animals > Mammals > Primates) (part 1 of 2)
The steps and any description are KEGG's general ones. This genome's genes are matched to them by orthology.

## Interactions and regulation (reference wiring, genes placed by orthology)
* Testosterone activates AR.
* Dihydrotestosterone activates AR.
* The complex of AR + HSP90AB1/HSP90AA1/HSP90B1 activates AR.
* Progesterone/Flutamide/Estradiol-17beta activates AR.
* Cholesterol binds SHH.
* SHH inhibits PTCH1.
* PTCH1 inhibits SMO.
* SMO activates SUFU.
* SUFU has lost its interaction with GLI1/GLI2/GLI3.
* GLI1/GLI2/GLI3 induces expression of BMP2/BMP4, GLI1, WNT1 group (WNT1, WNT2, WNT2B, WNT3A, WNT3, WNT4, WNT5A, WNT5B, WNT6, WNT7B, WNT7A, WNT9A, WNT9B, WNT10A, WNT10B, WNT11, WNT16), HHIP and PTCH1/PTCH2.
* JAG1/JAG2 activates NOTCH1 group (NOTCH1, NOTCH2, NOTCH3, NOTCH4).
* NOTCH1 group induces expression of ERBB2, HES1/HES5, HEYL/HEY2/HEY1 and FLT4.
* DLL3/DLL1/DLL4 activates NOTCH1 group.
* Fumarate inhibits EGLN1/EGLN2/EGLN3.
* EGLN1/EGLN2/EGLN3 has lost its interaction with HIF1A/EPAS1.
* HIF1A/EPAS1 induces expression of SLC2A1, VEGFA group (VEGFA, VEGFB, PGF, VEGFD, VEGFC), PDGFB, TGFB1/TGFB2/TGFB3 and TGFA.
* HIF1A/EPAS1 binds ARNT/ARNT2 and CREBBP/EP300.
* The complex of ELOB/129478599 [ELOB]/129486990 [ELOB] + ELOC group (ELOC, 129465063 [ELOC], 129481785 [ELOC], 129484584 [ELOC], 134734606 [ELOC]) + VHL + CUL2 + RBX1 has lost its interaction with HIF1A/EPAS1.
* Acrolein inhibits KEAP1.
* KEAP1 inhibits NFE2L2.
* NFE2L2 induces expression of HMOX1, NQO1, GSTP1 and TXNRD1/TXNRD2/TXNRD3.
* 4-Hydroxynonenal inhibits KEAP1.
* Superoxide inhibits KEAP1.
* Hydrogen peroxide inhibits KEAP1.
* Hydroperoxyl radical inhibits KEAP1.
* Hydroxyl radical inhibits KEAP1.
* FADD activates CASP8.
* CASP8 activates BID.
* BID acts indirectly on CYCS group (CYCS, 129457780 [CYC], 129464216 [CYC], 129473235 [CYC], 129476232 [CYC], 129479615 [CYC], 129484990 [CYC], 129487637 [CYC], 129488785 [CYC], 129492210 [CYC]).
* CYCS group activates CASP9.
* CYCS group binds APAF1.
* CASP9 activates CASP3/CASP7.
* TGFB1/TGFB2/TGFB3 activates the complex of TGFBR1 + TGFBR2.
* The complex of TGFBR1 + TGFBR2 has lost its interaction with SMAD2/SMAD3.
* SMAD2/SMAD3 binds SMAD4.
* CASP3 activates DCC.
* DCC has lost its interaction with the complex of CASP9 + APPL1.
* The complex of CASP9 + APPL1 has lost its interaction with CASP3.
* AR induces expression of 129460307 [KLK3].
* KIF7 binds SUFU.
* Nitric oxide inhibits KEAP1.
* BCL2L1 inhibits BAX and BAK1.
* BAK1 activates CYCS group.
* BAX activates CYCS group.
* PMAIP1 inhibits BCL2.
* BCL2 inhibits BAX.
* BAD inhibits BCL2.
* BBC3 inhibits BCL2.
* BCL2L11 inhibits BCL2.
* MECOM activates the complex of CTBP2/CTBP1/129492677 [CTBP] + HDAC1/HDAC2.
* WNT1 group activates the complex of FZD1 group (FZD1, FZD7, FZD2, FZD3, FZD4, FZD8, FZD5, FZD6, FZD10, FZD9) + LRP5/LRP6.
* The complex of FZD1 group + LRP5/LRP6 activates DVL2/DVL1/DVL3.
* DVL2/DVL1/DVL3 inhibits GSK3B.
* GSK3B has lost its interaction with CTNNB1.
* CTNNB1 activates TCF7 group (TCF7, TCF7L1, TCF7L2, LEF1).
* TCF7 group induces expression of MYC and CCND1.
* F2 activates F2R group (F2R, F2RL3, LPAR1, LPAR2, LPAR3, LPAR4, LPAR5, LPAR6, AGTR1) and CXCR4.
* AGT activates F2R group and CXCR4.
* FRAT1/FRAT2 binds DVL2/DVL1/DVL3.
* RUNX1/MECOM activates the complex of CTBP2/CTBP1/129492677 [CTBP] + HDAC1/HDAC2.
* Prostaglandin E2 activates PTGER1 group (PTGER1, PTGER2, PTGER3, PTGER4).
* CXCL12 activates CXCR4.
* 1-Acyl-sn-glycerol 3-phosphate activates F2R group and CXCR4.
* 129490314 [CDKN2A] has lost its interaction with MDM2.
* MDM2 inhibits TP53.
* TP53 has lost its interaction with CDKN1A, GADD45B/GADD45G/GADD45A, BAK1, POLK, BAX and DDB2.
* CDKN1A inhibits the complex of CCND1/CCND2/CCND3 + CDK4/CDK6.
* The complex of CCND1/CCND2/CCND3 + CDK4/CDK6 phosphorylates RB1.
* RB1 dissociates from E2F1/E2F2/E2F3.
* COL4A2 group (COL4A2, COL4A1, COL4A6, COL4A5, COL4A4, COL4A3, LAMA1, LAMA2, LAMA3, LAMA5, LAMA4, LAMB1, LAMB2, LAMB3, LAMB4, LAMC1, LAMC2, LAMC3, FN1) activates the complex of ITGB1 + ITGA2 group (ITGA2, ITGA2B, ITGA3, ITGA6, ITGAV).
* The complex of ITGB1 + ITGA2 group activates PTK2.
* PTK2 activates PIK3CD group (PIK3CD, PIK3CB, PIK3CA, PIK3R2, PIK3R1, PIK3R3).
* PIK3CD group activates Phosphatidylinositol-3,4,5-trisphosphate.
* Phosphatidylinositol-3,4,5-trisphosphate activates AKT3/AKT2/AKT1.
* AKT3/AKT2/AKT1 inhibits GSK3B, CASP9, BAD, FOXO1, CDKN1B and CDKN1A by phosphorylation.
* AKT3/AKT2/AKT1 activates CHUK/IKBKB/IKBKG, MTOR and MDM2 by phosphorylation.
* CHUK/IKBKB/IKBKG phosphorylates NFKBIA.
* NFKBIA dissociates from NFKB1/NFKB2/RELA.
* NFKB1/NFKB2/RELA induces expression of PTGS2, NOS2, BCL2, BIRC2 group (BIRC2, BIRC3, XIAP, BIRC7), BCL2L1, TRAF1 group (TRAF1, TRAF2, TRAF3, TRAF4, TRAF5, TRAF6, 129485731 [TRAF4]) and CCND1.
* MTOR activates RPS6KB1/RPS6KB2 by phosphorylation.
* BAD inhibits BCL2L1.
* F2 activates BDKRB1/BDKRB2/EDNRA.
* BDKRB1/BDKRB2/EDNRA activates GNAQ/GNA11.
* GNAQ/GNA11 activates PLCB3 group (PLCB3, PLCB1, PLCB4, PLCB2).
* PLCB3 group activates D-myo-Inositol 1,4,5-trisphosphate, Diacylglycerol and Calcium cation.
* Calcium cation activates RASGRP1 group (RASGRP1, RASGRP2, RASGRP3, RASGRP4).
* RASGRP1 group activates KRAS/HRAS/NRAS.
* KRAS/HRAS/NRAS activates ARAF/BRAF/RAF1, PIK3CD group, RASSF1 and RALGDS/129467510 [RALGDS].
* ARAF/BRAF/RAF1 activates MAP2K1/MAP2K2 by phosphorylation.
* MAP2K1/MAP2K2 activates MAPK1/MAPK3 by phosphorylation.
* MAPK1/MAPK3 activates JUN, FOS, MYC, ETS1 and RPS6KA5 by phosphorylation.
* MYC induces expression of VEGFA group, CXCL8, MMP1/MMP2, CCND1 and CDK4.
* FOS induces expression of VEGFA group, CXCL8, MMP1/MMP2, CCND1 and CDK4.
* JUN induces expression of VEGFA group, CXCL8, MMP1/MMP2, CCND1 and CDK4.
* RPS6KA5 induces expression of MYC.
* ETS1 induces expression of VEGFA group, MMP1/MMP2, CXCL8, CCND1 and CDK4.
* RASSF1 has lost its interaction with STK4 and CCND1.
* RALGDS/129467510 [RALGDS] activates RALA/RALB and RAC1 group (RAC1, RAC2, RAC3, RHOA, 129469989 [RHOA]).
* RAC1 group acts indirectly on MAPK8/MAPK9/MAPK10.
* RALA/RALB activates RALBP1/129462075 [RALBP1] and PLD2/PLD1.
* PLD2/PLD1 activates Phosphatidate.
* RALBP1/129462075 [RALBP1] inhibits CDC42 group (CDC42, RAC1, RAC2, RAC3).
* Diacylglycerol activates PRKCA/PRKCB/PRKCG and RASGRP1 group.
* KNG1 activates BDKRB1/BDKRB2/EDNRA.
* EDN1 activates BDKRB1/BDKRB2/EDNRA.
* BCR/ABL1 activates STAT5A/STAT5B and GRB2.
* BCR/ABL1 activates the complex of CRKL/CRK + CBL by phosphorylation.
* The complex of CRKL/CRK + CBL activates PIK3CD group.
* STAT5A/STAT5B induces expression of BCL2L1 and PIM1/PIM2.
* GRB2 activates SOS1/SOS2.
* SOS1/SOS2 activates KRAS/HRAS/NRAS.
* PTEN/129463013 [PTEN] has lost its interaction with Phosphatidylinositol-3,4,5-trisphosphate.
* NKX3-1 has lost its interaction with AKT3/AKT2/AKT1.
* 129490314 [CDKN2A] has lost its interaction with the complex of CCND1/CCND2/CCND3 + CDK4/CDK6.
* TERT activates DNA.
* The complex of MYC + MAX inhibits ZBTB17.
* The complex of MYC + MAX induces expression of CKS2 group (CKS2, CKS1B, 129480315 [CKS1], 129483871 [CKS1]).
* ZBTB17 induces expression of CDKN2B.
* CDKN2B inhibits the complex of CCND1/CCND2/CCND3 + CDK4/CDK6.
* CKS2 group activates the complex of 129464667 [SKP2]/129464923 [SKP2] + SKP1 group (SKP1, CUL1, RBX1, 129481902 [SKP1]).
* The complex of 129464667 [SKP2]/129464923 [SKP2] + SKP1 group inhibits CDKN1B.
* CDKN1B inhibits the complex of CDK2 + CCNE1/CCNE2.
* The complex of CDK2 + CCNE1/CCNE2 phosphorylates RB1.
* AGT activates BDKRB1/BDKRB2/EDNRA.
* IL2 group (IL2, IL3, IL4, IL5, IL6, IL7, IL12A, IL12B, IL13, IL15, IL23A, EPO, IFNA6, IFNG, 129490328 [IFNA], 129490329 [IFNA], 129490331 [IFNA], 129490333 [IFNA], 129490334 [IFNA], 129490335 [IFNA], 129490336 [IFNA], 129490337 [IFNA], 129490338 [IFNA], 129490339 [IFNA]) activates IL2RA group (IL2RA, IL2RB, IL2RG, IL3RA, IL4R, CSF2RB, IL5RA, IL6R, IL6ST, IL7R, IL12RB1, IL12RB2, IL13RA1, IL15RA, IL23R, EPOR, IFNAR1, IFNAR2, IFNGR1, IFNGR2, 129478500 [IL6R]).
* IL2RA group activates JAK1/JAK2/JAK3.
* JAK1/JAK2/JAK3 activates STAT3, STAT1, STAT5A/STAT5B and STAT2/STAT4/STAT6 by phosphorylation.
* STAT3 induces expression of VEGFA group.
* STAT1 induces expression of VEGFA group.
* TGFA activates EGFR.
* EGFR activates PIK3CD group, JAK1/JAK2/JAK3 and PLCG1/PLCG2.
* PLCG1/PLCG2 activates Diacylglycerol and Calcium cation.
* PRKCA/PRKCB/PRKCG activates ARAF/BRAF/RAF1 and ELK1.
* PRKCA/PRKCB/PRKCG acts indirectly on KRAS/HRAS/NRAS.
* Calcium cation activates PRKCA/PRKCB/PRKCG and CALM3 group (CALM3, CALM2, CALML6, CALML4, CALM1, CALML3, CALML5, 129463819 [CALM]).
* CALM3 group activates CAMK2D group (CAMK2D, CAMK2G, CAMK2A, CAMK2B).
* CAMK2D group indirectly activates KRAS/HRAS/NRAS.
* PDGFA/PDGFB activates PDGFRA/PDGFRB.
* PDGFRA/PDGFRB activates PLCG1/PLCG2, GRB2 and PIK3CD group.
* IGF1/IGF2 activates IGF1R.
* IGF1R activates PLCG1/PLCG2, GRB2 and PIK3CD group.
* KITLG activates KIT.
* KIT activates PIK3CD group and GRB2.
* FLT3LG activates FLT3.
* FLT3 activates PIK3CD group and GRB2.
* EGF activates EGFR.
* ERBB2 activates PIK3CD group and JAK1/JAK2/JAK3.
* ALK activates JAK1/JAK2/JAK3 and PIK3CD group.
* ALK indirectly activates KRAS/HRAS/NRAS.
* RASSF5 binds RASSF1.
* HGF activates MET.
* MET activates GRB2.
* FGF1 group (FGF1, FGF2, FGF8, FGF9, FGF10, FGF22, FGF16, FGF6, FGF7, FGF18, FGF4, FGF3, FGF20, FGF17, FGF5, FGF19, FGF21, FGF23) activates FGFR1 group (FGFR1, FGFR2, FGFR3, FGFR4).
* FGFR1 group activates GRB2.
* NTRK1 group (NTRK1, TPM3, TPR, TFG, 129484921 [TPM3]) acts indirectly on KRAS/HRAS/NRAS.
* RET/CCDC6/NCOA4 acts indirectly on KRAS/HRAS/NRAS.
* RASSF1 has lost its interaction with KRAS/HRAS/NRAS.
* DAPK3/DAPK1/DAPK2 has lost its interaction with MAPK1/MAPK3.
* PAX8/PPARG binds RXRA/RXRB/RXRG.
* Estradiol-17beta binds the complex of NCOA1/NCOA3 + FOS/JUN/SP1 + ESR1/ESR2.
* The complex of NCOA1/NCOA3 + FOS/JUN/SP1 + ESR1/ESR2 induces expression of CCND1, MYC and PPARD.
* ZBTB16/RARA induces expression of JUP and CCNA1/CCNA2.
* JUP induces expression of PPARD, MYC and CCND1.
* JUP binds TCF7 group.
* PML/RARA inhibits SPI1.
* PML/RARA induces expression of JUP and CCNA1/CCNA2.
* SPI1 has lost its interaction with CSF3R, 129475033 [CSF2RA]/129475916 [CSF2RA] and CSF1R.
* RUNX1/RUNX1T1 inhibits SPI1 and CEBPA.
* RUNX1/RUNX1T1 induces expression of JUP.
* RUNX1/RUNX1T1 has lost its interaction with CSF1R.
* CEBPA has lost its interaction with CSF3R, IL6, E2F1/E2F2/E2F3 and MYC.
* RUNX1 has lost its interaction with CSF1R.
* ALK activates PLCG1/PLCG2.
* Retinoate/9-cis-Retinoic acid has lost its interaction with the complex of RARB + RXRA/RXRB/RXRG.
* Estradiol-17beta binds ESR1/ESR2.

## Genes
* WNT2 (129484925): wingless-type MMTV integration site family, member 2 [K00182]
* WNT2B (134734160): wingless-type MMTV integration site family, member 2 [K00182]
* WNT3A (129458642): protein Wnt-3a [K00312]
* WNT3 (129470225): proto-oncogene Wnt-3 [K00312]
* NQO1 (129492568): NAD(P)H dehydrogenase (quinone) [K00355; EC 1.6.5.2]
* WNT4 (129471882): wingless-type MMTV integration site family, member 4 [K00408]
* WNT5A (129479872): wingless-type MMTV integration site family, member 5 [K00444]
* WNT5B (129483551): wingless-type MMTV integration site family, member 5 [K00444]
* WNT6 (129488447): wingless-type MMTV integration site family, member 6 [K00445]
* HMOX1 (129467245): heme oxygenase 1 [K00510; EC 1.14.14.18]
* WNT7B (129468388): wingless-type MMTV integration site family, member 7 [K00572]
* WNT7A (129471119): wingless-type MMTV integration site family, member 7 [K00572]
* PIK3CD (129472333): (RefSeq) phosphatidylinositol 4,5-bisphosphate 3-kinase catalytic subunit delta isoform isoform X3 [K00922; EC 2.7.1.153]
* PIK3CB (129491246): (RefSeq) phosphatidylinositol 4,5-bisphosphate 3-kinase catalytic subunit beta isoform isoform X1 [K00922; EC 2.7.1.153]
* PIK3CA (134733102): (RefSeq) phosphatidylinositol 4,5-bisphosphate 3-kinase catalytic subunit alpha isoform isoform X1 [K00922; EC 2.7.1.153]
* WNT9A (129458313): wingless-type MMTV integration site family, member 9 [K01064]
* WNT9B (129470226): wingless-type MMTV integration site family, member 9 [K01064]
* 129463013: phosphatidylinositol-3,4,5-trisphosphate 3-phosphatase and dual-specificity protein phosphatase PTEN [K01110; EC 3.1.3.16, 3.1.3.48, 3.1.3.67]
* PTEN (129480485): phosphatidylinositol-3,4,5-trisphosphate 3-phosphatase and dual-specificity protein phosphatase PTEN [K01110; EC 3.1.3.16, 3.1.3.48, 3.1.3.67]
* PLD2 (129470264): (RefSeq) phospholipase D2 isoform X1 [K01115; EC 3.1.4.4]
* PLD1 (134733075): (RefSeq) phospholipase D1 isoform X1 [K01115; EC 3.1.4.4]
* PLCG1 (129474522): (RefSeq) 1-phosphatidylinositol 4,5-bisphosphate phosphodiesterase gamma-1 isoform X3 [K01116; EC 3.1.4.11]
* F2 (129484157): coagulation factor II (thrombin) [K01313; EC 3.4.21.5]
* 129460307: semenogelase [K01351; EC 3.4.21.77]
* WNT10A (129488449): wingless-type MMTV integration site family, member 10 [K01357]
* WNT10B (129491129): wingless-type MMTV integration site family, member 10 [K01357]
* WNT11 (129484641): wingless-type MMTV integration site family, member 11 [K01384]
* MMP1 (129479566): matrix metalloproteinase-1 (interstitial collagenase) [K01388; EC 3.4.24.7]
* MMP2 (129493287): matrix metalloproteinase-2 (gelatinase A) [K01398; EC 3.4.24.24]
* WNT16 (129484014): wingless-type MMTV integration site family, member 16 [K01558]
* FH (129458111): fumarate hydratase, class II [K01679; EC 4.2.1.2]
* APAF1 (129460587): apoptotic protease-activating factor [K02084]
* APC2 (129465749): adenomatosis polyposis coli protein [K02085]
* APC (129492913): adenomatosis polyposis coli protein [K02085]
* CDK4 (129465288): cyclin-dependent kinase 4 [K02089; EC 2.7.11.22]
* CDK6 (129479499): cyclin-dependent kinase 6 [K02091; EC 2.7.11.22]
* CTNNB1 (129484046): catenin beta 1 [K02105]
* AXIN1 (129461881): axin 1 [K02157]
* BAD (129460822): Bcl-2-antagonist of cell death [K02158]
* BAX (129459988): apoptosis regulator BAX [K02159]
* BCL2 (129492166): apoptosis regulator Bcl-2 [K02161]
* CALM3 (129459508): (RefSeq) calmodulin-3 [K02183]
* CALM2 (129461642): (RefSeq) calmodulin-2 isoform X1 [K02183]
* 129463819: calmodulin-like [K02183]
* CALML6 (129472275): (RefSeq) calmodulin-like protein 6 isoform X1 [K02183]
* CALML4 (129482345): (RefSeq) calmodulin-like protein 4 isoform X2 [K02183]
* CALM1 (129487544): (RefSeq) calmodulin-1 [K02183]
* CALML3 (129491721): (RefSeq) calmodulin-like protein 3 isoform X1 [K02183]
* CALML5 (129492035): (RefSeq) calmodulin-like protein 5 [K02183]
* CASP3 (129481304): caspase 3 [K02187; EC 3.4.22.56]
* CDK2 (129465933): cyclin-dependent kinase 2 [K02206; EC 2.7.11.22]
* CKS2 (129479237): cyclin-dependent kinase regulatory subunit CKS1 [K02219]
* 129480315: cyclin-dependent kinase regulatory subunit CKS1 [K02219]
* 129483871: cyclin-dependent kinase regulatory subunit CKS1 [K02219]
* CKS1B (134734369): cyclin-dependent kinase regulatory subunit CKS1 [K02219]
* FZD2 (129470304): frizzled 2 [K02235]
* FZD3 (129491456): frizzled 3 [K02329]
* DVL2 (129470622): segment polarity protein dishevelled [K02353]
* DVL1 (129471996): segment polarity protein dishevelled [K02353]
* DVL3 (134732967): segment polarity protein dishevelled [K02353]
* FZD4 (129484708): frizzled 4 [K02354]
* FADD (129478993): FAS-associated death domain protein [K02373]
* FZD8 (129480808): frizzled 5/8 [K02375]
* FZD5 (129488337): frizzled 5/8 [K02375]
* FZD6 (129486696): frizzled 6 [K02376]
* FZD1 (129479513): frizzled 1/7 [K02432]
* FZD7 (129488283): frizzled 1/7 [K02432]
* NFKB1 (129492054): nuclear factor NF-kappa-B p105 subunit [K02580]
* NOTCH1 (129478677): Notch 1 [K02599]
* TCF7 (129457838): transcription factor 7 [K02620]
* PIK3R2 (129460949): (RefSeq) phosphatidylinositol 3-kinase regulatory subunit beta [K02649]
* PIK3R1 (129467232): (RefSeq) phosphatidylinositol 3-kinase regulatory subunit alpha isoform X1 [K02649]
* PIK3R3 (129469116): (RefSeq) phosphatidylinositol 3-kinase regulatory subunit gamma isoform X1 [K02649]
* PRKCA (129462898): (RefSeq) protein kinase C alpha type isoform X1 [K02677; EC 2.7.11.13]
* ETS1 (129479858): C-ets-1 [K02678]
* HRAS (129471483): (RefSeq) GTPase HRas isoform X2 [K02833]
* FZD10 (129460458): frizzled 9/10 [K02842]
* FZD9 (129489782): frizzled 9/10 [K02842]
* LRP5 (129478752): (RefSeq) low-density lipoprotein receptor-related protein 5 isoform X1 [K03068]
* LRP6 (129483345): (RefSeq) low-density lipoprotein receptor-related protein 6 isoform X1 [K03068]
* FRAT1 (129468275): proto-oncogene FRAT1 [K03069]
* GSK3B (129471539): glycogen synthase kinase 3 beta [K03083; EC 2.7.11.26]
* 129481902: S-phase kinase-associated protein 1-like isoform X2 [K03094]
* SKP1 (129492797): (RefSeq) S-phase kinase-associated protein 1 [K03094]
* FRAT2 (129468268): frequently rearranged in advanced T-cell lymphomas 2 [K03096]
* SOS1 (129463149): son of sevenless [K03099]
* SOS2 (129487914): son of sevenless [K03099]
* TRAF1 (129478948): TNF receptor-associated factor 1 [K03172]
* TRAF2 (129478662): TNF receptor-associated factor 2 [K03173; EC 2.3.2.27]
* TRAF3 (129487417): TNF receptor-associated factor 3 [K03174]
* TRAF6 (129484229): (RefSeq) TNF receptor-associated factor 6 isoform X1 [K03175; EC 2.3.2.27]
* NTRK1 (134734430): neurotrophic tyrosine kinase receptor type 1 [K03176; EC 2.7.10.1]
* WNT1 (129491130): wingless-type MMTV integration site family, member 1 [K03209]
* CUL1 (129485163): cullin 1 [K03347]
* POLK (129468074): DNA polymerase kappa [K03511; EC 2.7.7.7]
* RBX1 (129467895): E3 ubiquitin-protein ligase RBX1 [K03868; EC 2.3.2.32]
* CUL2 (129480801): cullin 2 [K03870]
* VHL (129471655): von Hippel-Lindau disease tumor supressor [K03871]
* 129465063: elongin-C [K03872]
* 129481785: elongin-C [K03872]
* 129484584: elongin-C [K03872]
* ELOC (129486514): elongin-C [K03872]
* 134734606: elongin-C [K03872]
* ELOB (129461511): elongin-B [K03873]
* 129478599: elongin-B [K03873]
* 129486990: elongin-B [K03873]
* 129464667: F-box and leucine-rich repeat protein 1 (S-phase kinase-associated protein 2) [K03875]
* 129464923: F-box and leucine-rich repeat protein 1 (S-phase kinase-associated protein 2) [K03875]
* KNG1 (134732976): kininogen [K03898]
* F2R (129493291): coagulation factor II (thrombin) receptor [K03914]
* BDKRB1 (129487472): bradykinin receptor B1 [K03915]
* BDKRB2 (129487473): bradykinin receptor B2 [K03916]
* HSP90AB1 (129472981): (RefSeq) heat shock protein HSP 90-beta isoform X2 [K04079]
* HSP90AA1 (129487424): (RefSeq) heat shock protein HSP 90-alpha isoform X1 [K04079]
* AGTR1 (129466137): (RefSeq) type-1 angiotensin II receptor isoform X1 [K04166]
* CXCR4 (129472372): C-X-C chemokine receptor type 4 [K04189]
* EDNRA (129481116): endothelin receptor type A [K04197]
* F2RL3 (129460797): coagulation factor II (thrombin) receptor-like 3 [K04236]
* PTGER1 (129459173): prostaglandin E receptor 1 [K04258]
* PTGER2 (129487894): prostaglandin E receptor 2 [K04259]
* PTGER3 (134733644): prostaglandin E receptor 3 [K04260]
* PTGER4 (129464696): prostaglandin E receptor 4 [K04261]
* LPAR6 (129464061): lysophosphatidic acid receptor 6 [K04273]
* LPAR4 (129475159): lysophosphatidic acid receptor 4 [K04275]
* LPAR1 (129479034): lysophosphatidic acid receptor 1 [K04289]
* LPAR2 (129459407): lysophosphatidic acid receptor 2 [K04291]
* LPAR3 (134733695): lysophosphatidic acid receptor 3 [K04294]
* PRKACA (129460390): protein kinase A [K04345; EC 2.7.11.11]
* PRKACG (129490466): protein kinase A [K04345; EC 2.7.11.11]
* PRKACB (134733693): protein kinase A [K04345; EC 2.7.11.11]
* GNA12 (129489505): guanine nucleotide-binding protein subunit alpha-12 [K04346]
* GNG12 (134734051): guanine nucleotide-binding protein G(I)/G(S)/G(O) subunit gamma-12 [K04347]
* RASGRP1 (129482617): RAS guanyl-releasing protein 1 [K04350]
* EGF (129480246): epidermal growth factor [K04357]
* FGF8 (129462679): fibroblast growth factor [K04358]
* FGF9 (129463445): fibroblast growth factor [K04358]
* FGF10 (129464828): fibroblast growth factor [K04358]
* FGF22 (129465862): fibroblast growth factor [K04358]
* FGF16 (129475497): fibroblast growth factor [K04358]
* FGF6 (129481921): fibroblast growth factor [K04358]
* FGF7 (129482752): fibroblast growth factor [K04358]
* FGF18 (129486014): fibroblast growth factor [K04358]
* FGF4 (129490560): fibroblast growth factor [K04358]
* FGF3 (129490571): fibroblast growth factor [K04358]
* FGF20 (129491111): fibroblast growth factor [K04358]
* FGF17 (129491369): fibroblast growth factor [K04358]
* FGF5 (129492196): fibroblast growth factor [K04358]
* PDGFA (129471850): platelet-derived growth factor subunit A [K04359]
* EGFR (129489915): epidermal growth factor receptor [K04361; EC 2.7.10.1]
* FGFR1 (129491526): fibroblast growth factor receptor 1 [K04362; EC 2.7.10.1]
* PDGFRA (129491018): platelet-derived growth factor receptor alpha [K04363; EC 2.7.10.1]
* GRB2 (129461542): (RefSeq) growth factor receptor-bound protein 2 isoform X1 [K04364]
* BRAF (129485081): B-Raf proto-oncogene serine/threonine-protein kinase [K04365; EC 2.7.11.1]
* RAF1 (129471104): RAF proto-oncogene serine/threonine-protein kinase [K04366; EC 2.7.11.1]
* MAP2K1 (129482364): mitogen-activated protein kinase kinase 1 [K04368; EC 2.7.12.2]
* MAP2K2 (129466637): mitogen-activated protein kinase kinase 2 [K04369; EC 2.7.12.2]
* MAPK1 (129467682): mitogen-activated protein kinase 1/3 [K04371; EC 2.7.11.24]
* MAPK3 (129492526): mitogen-activated protein kinase 1/3 [K04371; EC 2.7.11.24]
* ELK1 (129476391): ETS domain-containing protein Elk-1 [K04375]
* MYC (129486811): Myc proto-oncogene protein [K04377]
* FOS (129487641): (RefSeq) protein C-Fos isoform X1 [K04379]
* AXIN2 (129470758): axin 2 [K04385]
* TGFBR2 (129485722): TGF-beta receptor type-2 [K04388; EC 2.7.11.30]
* FASLG (134734793): tumor necrosis factor ligand superfamily member 6 [K04389]
* RAC1 (129489573): (RefSeq) ras-related C3 botulinum toxin substrate 1 isoform X2 [K04392]
* CDC42 (129471885): (RefSeq) cell division control protein 42 homolog isoform X2 [K04393]
* CASP7 (129465957): caspase 7 [K04397; EC 3.4.22.60]
* CASP8 (129488275): caspase 8 [K04398; EC 3.4.22.61]
* CASP9 (129472509): caspase 9 [K04399; EC 3.4.22.62]
* GADD45B (129466547): growth arrest and DNA-damage-inducible protein [K04402]
* GADD45G (129479235): growth arrest and DNA-damage-inducible protein [K04402]
* GADD45A (134733638): growth arrest and DNA-damage-inducible protein [K04402]
* STK4 (129474744): serine/threonine kinase 4 [K04411]
* CRKL (129467689): C-crk adapter molecule crk [K04438]
* CRK (129469574): C-crk adapter molecule crk [K04438]
* MAPK8 (129480890): mitogen-activated protein kinase 8/9/10 (c-Jun N-terminal kinase) [K04440; EC 2.7.11.24]
* MAPK9 (129485903): mitogen-activated protein kinase 8/9/10 (c-Jun N-terminal kinase) [K04440; EC 2.7.11.24]
* MAPK10 (129492160): mitogen-activated protein kinase 8/9/10 (c-Jun N-terminal kinase) [K04440; EC 2.7.11.24]
* RPS6KA5 (129487534): ribosomal protein S6 kinase alpha-5 [K04445; EC 2.7.11.1]
* JAK2 (129490428): Janus kinase 2 [K04447; EC 2.7.10.2]
* JUN (129458421): transcription factor AP-1 [K04448]
* TP53 (129469721): tumor protein p53 [K04451]
* MAX (129487765): Max protein [K04453]
* AKT3 (129458783): RAC serine/threonine-protein kinase [K04456; EC 2.7.11.1]
* AKT2 (129466472): RAC serine/threonine-protein kinase [K04456; EC 2.7.11.1]
* AKT1 (129487386): RAC serine/threonine-protein kinase [K04456; EC 2.7.11.1]

The pathway described above: Pathways in cancer - Symphalangus syndactylus (siamang)
KEGG pathway ssyn05200
Class: Human Diseases > Cancer: overview
